# Ascorbate and aldarate metabolism - Tardibacter chloracetimidivorans
KEGG pathway sphj00053
Organism: Tardibacter chloracetimidivorans (Prokaryotes > Bacteria > Alphaproteobacteria > Tardibacter)
The steps and any description are KEGG's general ones. This genome's genes are matched to them by orthology.
Class: Metabolism > Carbohydrate metabolism

UDP-GlcA/GalA biosynthesis, UDP-Glc => UDP-GlcA => UDP-GalA (module M00999, complete in this genome)
(1) UDP-glucose => UDP-glucuronate. UDP-glucose + H2O + 2 NAD+ <=> UDP-glucuronate + 2 NADH + 2 H+ (R00286, EC 1.1.1.22). Catalysed by UDPglucose 6-dehydrogenase: BSL82_01090.
(2) UDP-glucuronate <=> UDP-D-galacturonate (R01385, EC 5.1.3.6). Catalysed by UDP-glucuronate 4-epimerase: BSL82_03220.

Further reactions
  D-Glucuronolactone <=> D-Glucarate. D-Glucuronolactone + NAD+ + 2 H2O <=> D-Glucarate + NADH + H+ (R02957, EC 1.2.1.3). Catalysed by aldehyde dehydrogenase (NAD+): BSL82_08615.
  2,5-Dioxopentanoate <=> 2-Oxoglutarate. 2,5-Dioxopentanoate + NADP+ + H2O <=> 2-Oxoglutarate + NADPH + H+ (R00264, EC 1.2.1.3). Catalysed by aldehyde dehydrogenase (NAD+): BSL82_08615.

Modules complete in this genome
  UDP-GlcA/GalA biosynthesis, UDP-Glc => UDP-GlcA => UDP-GalA (M00999)
